Fructose and mannose metabolism - Mesorhizobium japonicum MAFF 303099
KEGG pathway mlo00051
Organism: Mesorhizobium japonicum MAFF 303099 (Prokaryotes > Bacteria > Alphaproteobacteria > Mesorhizobium)
Genes are placed on KEGG's reference pathway by orthology. The organism may not use every step.
Class: Metabolism > Carbohydrate metabolism

GDP-Man biosynthesis, Fru-6P => GDP-Man (module M01000, complete in this genome)
(1) D-Fructose 6-phosphate <=> D-Mannose 6-phosphate. D-Mannose 6-phosphate <=> D-Fructose 6-phosphate (R00772, EC 5.3.1.8). Catalysed by mannose-1-phosphate guanylyltransferase / mannose-6-phosphate isomerase: mlr5802.
(2) D-Mannose 6-phosphate <=> D-Mannose 1-phosphate (R01818, EC 5.4.2.8). Catalysed by phosphomannomutase: mll7567, phosphomannomutase (mlr5801).
(3) D-Mannose 1-phosphate => GDP-mannose. GTP + D-Mannose 1-phosphate <=> Diphosphate + GDP-mannose (R00885, EC 2.7.7.13). Catalysed by mannose-1-phosphate guanylyltransferase / mannose-6-phosphate isomerase: mlr5802.

GDP-L-Fuc biosynthesis, GDP-Man => GDP-L-Fuc (module M01016, complete in this genome)
(1) GDP-mannose => GDP-4-dehydro-6-deoxy-D-mannose. GDP-mannose <=> GDP-4-dehydro-6-deoxy-D-mannose + H2O (R00888, EC 4.2.1.47). Catalysed by GDPmannose 4,6-dehydratase: GDP-D-mannose dehydratase (mll5922), GDP-mannose 4 (mlr5849).
(2) GDP-4-dehydro-6-deoxy-D-mannose => GDP-L-fucose. GDP-L-fucose + NADP+ <=> GDP-4-dehydro-6-deoxy-D-mannose + NADPH + H+ (R05692, EC 1.1.1.271). Catalysed by GDP-L-fucose synthase: GDP-L-fucose synthetase (mlr8749).

Further reactions
D-Fructose => D-Fructose 6-phosphate. ATP + D-Fructose <=> ADP + D-Fructose 6-phosphate (R00760, EC 2.7.1.4). Catalysed by fructokinase: mll7580.
D-Fructose 6-phosphate => D-Fructose 1,6-bisphosphate. ATP + D-Fructose 6-phosphate <=> ADP + D-Fructose 1,6-bisphosphate (R00756, EC 2.7.1.11). Catalysed by ATP-dependent phosphofructokinase / diphosphate-dependent phosphofructokinase: mll5025.
D-Fructose 1,6-bisphosphate => D-Fructose 6-phosphate. D-Fructose 1,6-bisphosphate + H2O <=> D-Fructose 6-phosphate + Orthophosphate (R00762, EC 3.1.3.11). Catalysed by fructose-1,6-bisphosphatase II / sedoheptulose-1,7-bisphosphatase: mll0929.
D-Fructose 6-phosphate <=> D-Fructose 1,6-bisphosphate. Diphosphate + D-Fructose 6-phosphate <=> Orthophosphate + D-Fructose 1,6-bisphosphate (R00764, EC 2.7.1.90). Catalysed by ATP-dependent phosphofructokinase / diphosphate-dependent phosphofructokinase: mll5025.
D-Fructose 1,6-bisphosphate <=> D-Glyceraldehyde 3-phosphate. D-Fructose 1,6-bisphosphate <=> Glycerone phosphate + D-Glyceraldehyde 3-phosphate (R01068, EC 4.1.2.13). Catalysed by fructose-bisphosphate aldolase, class I: mlr3754; fructose-bisphosphate aldolase, class II: mll7273; fructose-bisphosphate aldolase, class I: mlr7221.
D-Glyceraldehyde 3-phosphate <=> Glycerone phosphate (R01015, EC 5.3.1.1). Catalysed by triosephosphate isomerase (TIM): mll0610.
D-Fructose 1-phosphate <=> Glycerone phosphate + D-Glyceraldehyde (R02568, EC 4.1.2.13). Catalysed by fructose-bisphosphate aldolase, class I: mlr3754; fructose-bisphosphate aldolase, class II: mll7273; fructose-bisphosphate aldolase, class I: mlr7221.
D-Mannose => D-Mannose 6-phosphate. Protein N(pi)-phospho-L-histidine + D-Mannose <=> Protein histidine + D-Mannose 6-phosphate (R02630, EC 2.7.1.191). Catalysed by mannose PTS system EIIA component: mll5091.
L-Rhamnose <=> L-Rhamnulose (R02437, EC 5.3.1.14). Catalysed by L-rhamnose isomerase / sugar isomerase: mlr5709.
2-Dehydro-3-deoxy-L-rhamnonate => 2,4-Diketo-3-deoxy-L-fuconate. 2-Dehydro-3-deoxy-L-rhamnonate + NAD+ <=> 2,4-Diketo-3-deoxy-L-fuconate + NADH + H+ (R11339, EC 1.1.1.401). Catalysed by 2-dehydro-3-deoxy-L-rhamnonate dehydrogenase (NAD+): mll5243, mlr7680.
2,4-Diketo-3-deoxy-L-fuconate => (S)-Lactate. 2,4-Diketo-3-deoxy-L-fuconate + H2O <=> (S)-Lactate + Pyruvate (R10691, EC 3.7.1.26). Catalysed by 2,4-didehydro-3-deoxy-L-rhamnonate hydrolase: mll4780.
L-Sorbose => D-Sorbitol. D-Sorbitol + FAD <=> FADH2 + L-Sorbose (R02925, EC 1.1.99.21). Catalysed by D-sorbitol/glycerol dehydrogenase (acceptor) large subunit: mll4921.
D-Sorbitol <=> D-Fructose. D-Sorbitol + NAD+ <=> D-Fructose + NADH + H+ (R00875, EC 1.1.1.-). Catalysed by galactitol 2-dehydrogenase / sorbitol dehydrogenase: mll4921.
alpha-D-Glucose <=> D-Fructose (R00878, EC 5.3.1.5). Catalysed by xylose isomerase: mlr5036.
D-Sorbitol => Sorbitol 6-phosphate. Protein N(pi)-phospho-L-histidine + D-Sorbitol <=> Protein histidine + Sorbitol 6-phosphate (R05820, EC 2.7.1.198). Catalysed by glucitol/sorbitol PTS system EIIA component: mll3610; glucitol/sorbitol PTS system EIIB component: mll3613; glucitol/sorbitol PTS system EIIC component: mll3614.
D-Allose 6-phosphate <=> D-Allulose 6-phosphate (R09030, EC 5.3.1.6). Catalysed by ribose 5-phosphate isomerase B: msr7277.
L-Fucose => L-Fucono-1,5-lactone. L-Fucose + NAD+ <=> L-Fucono-1,5-lactone + NADH + H+ (R08926, EC 1.1.1.122). Catalysed by D-threo-aldose 1-dehydrogenase: mll8482, oxidoreductase (mlr3332).
2-Dehydro-3-deoxy-L-fuconate => 2,4-Diketo-3-deoxy-L-fuconate. 2-Dehydro-3-deoxy-L-fuconate + NAD+ <=> 2,4-Diketo-3-deoxy-L-fuconate + NADH + H+ (R10690, EC 1.1.1.434). Catalysed by 2-dehydro-3-deoxy-L-fuconate 4-dehydrogenase: mll4781.
alpha-L-Fucopyranose <=> beta-L-Fucopyranose (R10764, EC 5.1.3.29). Catalysed by L-fucose mutarotase: mll7581, mlr8491.
Mannitol <=> D-Fructose. Mannitol + NAD+ <=> D-Fructose + NADH + H+ (R00868, EC 1.1.1.67). Catalysed by mannitol 2-dehydrogenase: mll4920.
D-Mannitol 1-phosphate <=> Mannitol. D-Mannitol 1-phosphate + H2O <=> Mannitol + Orthophosphate (R02167, EC 3.1.3.22). Catalysed by mannitol-1-/sugar-/sorbitol-6-phosphatase: mlr4094.

Modules complete in this genome
GDP-L-Fuc biosynthesis, GDP-Man => GDP-L-Fuc (M01016)
GDP-Man biosynthesis, Fru-6P => GDP-Man (M01000)
